# Nucleotide metabolism > purines > GMP biosynthesis > IMP dehydrogenase (IMPDH)

Organism: Daucus carota
Source: MapMan bin assignment (PLAZA 5.0)

Genes assigned to this bin (1):
- DCAR_016845

Identifier: 6.1.2.2
Parent bin: Nucleotide metabolism > purines > GMP biosynthesis
